Pentose phosphate pathway - Agromyces archimandritae
KEGG pathway aarc00030
Organism: Agromyces archimandritae (Prokaryotes > Bacteria > Actinomycetota > Agromyces)
Genes are placed on KEGG's reference pathway by orthology. The organism may not use every step.
Class: Metabolism > Carbohydrate metabolism

## Pentose phosphate pathway (Pentose phosphate cycle) (module M00004, complete in this genome)
Step 1: beta-D-Glucose 6-phosphate => D-Glucono-1,5-lactone 6-phosphate. beta-D-Glucose 6-phosphate + NADP+ <=> D-Glucono-1,5-lactone 6-phosphate + NADPH + H+ (R02736, EC 1.1.1.363, 1.1.1.49). Catalysed by glucose-6-phosphate 1-dehydrogenase: G127AT_15670. Alternatively: beta-D-Glucose 6-phosphate + NAD+ <=> D-Glucono-1,5-lactone 6-phosphate + NADH + H+ (R10907, EC 1.1.1.363). Catalysed by glucose-6-phosphate 1-dehydrogenase: G127AT_15670.
Step 2: D-Glucono-1,5-lactone 6-phosphate => 6-Phospho-D-gluconate. D-Glucono-1,5-lactone 6-phosphate + H2O <=> 6-Phospho-D-gluconate (R02035, EC 3.1.1.31). Catalysed by 6-phosphogluconolactonase: pgl (G127AT_15660); 6-phosphogluconolactonase: G127AT_11955.
Step 3: 6-Phospho-D-gluconate => D-Ribulose 5-phosphate. 6-Phospho-D-gluconate + NADP+ <=> D-Ribulose 5-phosphate + CO2 + NADPH + H+ (R01528, EC 1.1.1.44). Catalysed by 6-phosphogluconate dehydrogenase: gndA (G127AT_12715). Alternatively: 6-Phospho-D-gluconate + NAD+ <=> D-Ribulose 5-phosphate + CO2 + NADH + H+ (R10221, EC 1.1.1.343). Catalysed by 6-phosphogluconate dehydrogenase: gndA.
Step 4: D-Ribulose 5-phosphate <=> D-Xylulose 5-phosphate (R01529, EC 5.1.3.1). Catalysed by ribulose-phosphate 3-epimerase: rpe (G127AT_15500).
Step 5: From the product of step 3: D-Ribulose 5-phosphate <=> D-Ribose 5-phosphate. D-Ribose 5-phosphate <=> D-Ribulose 5-phosphate (R01056, EC 5.3.1.6). Catalysed by ribose 5-phosphate isomerase B: G127AT_01560, G127AT_15070.
Step 6: D-Ribose 5-phosphate + D-Xylulose 5-phosphate <=> Sedoheptulose 7-phosphate + D-Glyceraldehyde 3-phosphate. Sedoheptulose 7-phosphate + D-Glyceraldehyde 3-phosphate <=> D-Ribose 5-phosphate + D-Xylulose 5-phosphate (R01641, EC 2.2.1.1). Catalysed by transketolase: G127AT_15685.
Step 7: Sedoheptulose 7-phosphate + D-Glyceraldehyde 3-phosphate <=> D-Erythrose 4-phosphate + D-Fructose 6-phosphate (R08575, EC 2.2.1.2). Catalysed by transaldolase: tal (G127AT_15680).
Step 8: D-Erythrose 4-phosphate + D-Xylulose 5-phosphate <=> D-Fructose 6-phosphate + D-Glyceraldehyde 3-phosphate. D-Fructose 6-phosphate + D-Glyceraldehyde 3-phosphate <=> D-Erythrose 4-phosphate + D-Xylulose 5-phosphate (R01067, EC 2.2.1.1). Catalysed by transketolase: G127AT_15685.
Step 9: D-Fructose 6-phosphate <=> alpha-D-Glucose 6-phosphate. alpha-D-Glucose 6-phosphate <=> D-Fructose 6-phosphate (R13199, EC 5.3.1.9). Catalysed by glucose-6-phosphate isomerase: G127AT_15675.
Step 10: alpha-D-Glucose 6-phosphate <=> beta-D-Glucose 6-phosphate (R02739, EC 5.3.1.9). Catalysed by glucose-6-phosphate isomerase: G127AT_15675.

## Formaldehyde assimilation, ribulose monophosphate pathway (module M00345, partly present)
Step 1: D-Ribulose 5-phosphate + Formaldehyde <=> D-arabino-Hex-3-ulose 6-phosphate. Reaction R05338. No gene is listed for this step.
Step 2: D-arabino-Hex-3-ulose 6-phosphate <=> D-Fructose 6-phosphate. Reaction R05339. No gene is listed for this step.
Step 3: D-Fructose 6-phosphate => D-Fructose 1,6-bisphosphate. ATP + D-Fructose 6-phosphate <=> ADP + D-Fructose 1,6-bisphosphate (R00756, EC 2.7.1.11). Catalysed by ATP-dependent phosphofructokinase / diphosphate-dependent phosphofructokinase: G127AT_02295.
Step 4: D-Fructose 1,6-bisphosphate <=> D-Glyceraldehyde 3-phosphate. D-Fructose 1,6-bisphosphate <=> Glycerone phosphate + D-Glyceraldehyde 3-phosphate (R01068, EC 4.1.2.13). Catalysed by fructose-bisphosphate aldolase, class II: fbaA (G127AT_12955).

## Further reactions
  2-Dehydro-3-deoxy-6-phospho-D-gluconate <=> D-Glyceraldehyde 3-phosphate + Pyruvate (R05605, EC 4.1.2.14). Catalysed by 2-dehydro-3-deoxyphosphogluconate aldolase / (4S)-4-hydroxy-2-oxoglutarate aldolase: G127AT_09035.
  D-Ribose 5-phosphate <=> 5-Phospho-alpha-D-ribose 1-diphosphate. ATP + D-Ribose 5-phosphate <=> AMP + 5-Phospho-alpha-D-ribose 1-diphosphate (R01049, EC 2.7.6.1). Catalysed by ribose-phosphate pyrophosphokinase: G127AT_12690.
  2-Dehydro-3-deoxy-D-gluconate => 2-Dehydro-3-deoxy-6-phospho-D-gluconate. ATP + 2-Dehydro-3-deoxy-D-gluconate <=> ADP + 2-Dehydro-3-deoxy-6-phospho-D-gluconate (R01541, EC 2.7.1.45). Catalysed by 2-dehydro-3-deoxygluconokinase: G127AT_06055, G127AT_11310.
  D-Xylulose 5-phosphate => D-Glyceraldehyde 3-phosphate. D-Xylulose 5-phosphate + Orthophosphate <=> Acetyl phosphate + D-Glyceraldehyde 3-phosphate + H2O (R01621, EC 4.1.2.9). Catalysed by xylulose-5-phosphate/fructose-6-phosphate phosphoketolase: G127AT_05160.
  D-Fructose 6-phosphate <=> D-Fructose 1,6-bisphosphate. Diphosphate + D-Fructose 6-phosphate <=> Orthophosphate + D-Fructose 1,6-bisphosphate (R00764, EC 2.7.1.90). Catalysed by ATP-dependent phosphofructokinase / diphosphate-dependent phosphofructokinase: G127AT_02295.
  D-Fructose 1,6-bisphosphate => D-Fructose 6-phosphate. D-Fructose 1,6-bisphosphate + H2O <=> D-Fructose 6-phosphate + Orthophosphate (R00762, EC 3.1.3.11). Catalysed by fructose-1,6-bisphosphatase II: glpX (G127AT_12960).
  alpha-D-Glucose 6-phosphate <=> beta-D-Fructose 6-phosphate (R02740, EC 5.3.1.9). Catalysed by glucose-6-phosphate isomerase: G127AT_15675.
  D-Gluconic acid => 6-Phospho-D-gluconate. ATP + D-Gluconic acid <=> ADP + 6-Phospho-D-gluconate (R01737, EC 2.7.1.12). Catalysed by gluconokinase: G127AT_06635, G127AT_12720.
  D-Ribose <=> D-Ribose 5-phosphate. ATP + D-Ribose <=> ADP + D-Ribose 5-phosphate (R01051, EC 2.7.1.15). Catalysed by ribokinase: G127AT_09045.
  alpha-D-Ribose 1-phosphate <=> D-Ribose 5-phosphate (R01057, EC 5.4.2.2). Catalysed by phosphoglucomutase: G127AT_09355.
  2-Deoxy-D-ribose 5-phosphate <=> D-Glyceraldehyde 3-phosphate. 2-Deoxy-D-ribose 5-phosphate <=> D-Glyceraldehyde 3-phosphate + Acetaldehyde (R01066, EC 4.1.2.4). Catalysed by deoxyribose-phosphate aldolase: deoC (G127AT_02335).
  Deoxyribose <=> 2-Deoxy-D-ribose 5-phosphate. 2-Deoxy-D-ribose 5-phosphate + ADP <=> Deoxyribose + ATP (R02750, EC 2.7.1.15). Catalysed by ribokinase: G127AT_09045.

## Modules complete in this genome
  Pentose phosphate pathway (Pentose phosphate cycle) (M00004)
  PRPP biosynthesis, ribose-5P => PRPP (M00005)
  Pentose phosphate pathway, oxidative phase, glucose-6P => ribulose-5P (M00006)
  Pentose phosphate pathway, non-oxidative phase, fructose-6P => ribose-5P (M00007)
